# Quorum sensing - Silvanigrella aquatica
KEGG pathway saqi02024
Organism: Silvanigrella aquatica (Prokaryotes > Bacteria > Bdellovibrionota > Silvanigrella)
Derived from the reference map by orthology, which does not show that the pathway is active here.
Class: Cellular Processes > Cellular community - prokaryotes

Quorum sensing (QS) is a regulatory system that allows bacteria to share information about cell density and adjust gene expression accordingly. All QS bacteria produce and release chemical signal molecules called autoinducers (AIs) that increase in concentration as a function of cell density. The most commonly studied AIs belong to one of the following three categories: acylated homoserine lactones, also referred to as AI-1, used by Gram-negative bacteria; peptide signals, used by Gram-positive bacteria; and AI-2, used by both Gram-negative and Gram-positive bacteria. QS can be divided into at least 4 steps: production of AIs by the bacterial cell; release of AIs, either actively or passively, into the surrounding environment; recognition of AIs by specific receptors; and leading to changes in gene regulation once they exceed a threshold concentration. The processes controlled by QS include virulence, competence, conjugation, antibiotic production, motility, sporulation, and biofilm formation.

[Genes]
* AXG55_02170: hypothetical protein [K01658; EC 4.1.3.27]
* AXG55_06750: hypothetical protein [K01626; EC 2.5.1.54]
* AXG55_14440: P-type conjugative transfer ATPase TrbB [K20527; EC 7.4.2.8]
* AXG55_14775: P-type conjugative transfer ATPase TrbB [K20527; EC 7.4.2.8]
* AXG55_14435: hypothetical protein [K20528]
* AXG55_14770: hypothetical protein [K20528]
* AXG55_14425: hypothetical protein [K20530; EC 7.4.2.8]
* AXG55_14760: hypothetical protein [K20530; EC 7.4.2.8]
* AXG55_14465: hypothetical protein [K20531]
* AXG55_14800: hypothetical protein [K20531]
* AXG55_14460: hypothetical protein [K20532]
* AXG55_14795: hypothetical protein [K20532]
* AXG55_14455: hypothetical protein [K20533]
* AXG55_14790: hypothetical protein [K20533]
* AXG55_04195: hypothetical protein [K01999]
* AXG55_04200: hypothetical protein [K01999]
* AXG55_04205: hypothetical protein [K01999]
* AXG55_04190: hypothetical protein [K01997]
* AXG55_04185: hypothetical protein [K01998]
* AXG55_04180: hypothetical protein [K01995]
* AXG55_04175: ABC transporter ATP-binding protein [K01996]
* AXG55_07305: hypothetical protein [K20274]
* AXG55_10805: long-chain-fatty-acid--CoA ligase [K01897; EC 6.2.1.3]
* AXG55_11390: riboflavin biosynthesis protein RibD [K11752; EC 3.5.4.26, 1.1.1.193]
* AXG55_02325: hypothetical protein [K09936]
* AXG55_02330: hypothetical protein [K09936]
* AXG55_05295: hypothetical protein [K15580]
* AXG55_05865: hypothetical protein [K15580]
* AXG55_08345: hypothetical protein [K15580]
* AXG55_08625: hypothetical protein [K15580]
* oppB (AXG55_05290): oligopeptide transporter permease [K15581]
* AXG55_05285: peptide ABC transporter permease [K15582]
* oppD (AXG55_05280): ABC transporter ATP-binding protein [K15583]
* AXG55_05275: oligopeptide ABC transporter ATP-binding protein OppF [K10823]
* AXG55_05430: hypothetical protein [K02035]
* AXG55_11175: hypothetical protein [K02035]
* AXG55_13005: hypothetical protein [K02035]
* AXG55_13010: hypothetical protein [K02033]
* AXG55_13015: hypothetical protein [K02034]
* AXG55_14345: peptide ABC transporter ATP-binding protein [K02031]
* AXG55_14355: peptide ABC transporter substrate-binding protein [K02032]
* AXG55_08590: hypothetical protein [K03217]
* AXG55_02595: preprotein translocase subunit SecE [K03073]
* AXG55_02700: preprotein translocase subunit SecG [K03075]
* AXG55_11575: preprotein translocase subunit SecY [K03076]
* AXG55_05090: preprotein translocase subunit YajC [K03210]
* secA (AXG55_09855): preprotein translocase subunit SecA [K03070; EC 7.4.2.8]
* AXG55_10295: signal recognition particle-docking protein FtsY [K03110]
* AXG55_03155: signal recognition particle protein [K03106; EC 3.6.5.4]
